Organism: Sagittula marina. Proteins placed by automatic annotation (unreviewed entries).

Sub-pathway: D-alanine from L-alanine
Step 1 of 1: alanine racemase (EC 5.1.1.1). Genes: GGQ68_001841 (A0A7W6DM42)
  L-alanine = D-alanine [RHEA:20249]

Pathway: D-alanine biosynthesis (amino-acid biosynthesis) in Sagittula marina.
